Flp/Tad pili in Prevotella melaninogenica ATCC 25845

Genome GCF_000144405.1 (Bacteroidota); 1 of 12 orthologous groups present.

- TadD, Flp/Tad pilus assembly pilotin TadD, contains TPR repeats (COG5010): HMPREF0659_RS06280 (WP_013264269.1, 578 aa)
Not found in this genome: CpaA (COG4960), CpaB (COG3745), CpaC (COG4964), CpaE (COG4963), CpaF (COG4962), Flp (COG3847), RcpB (COG6008), TadB (COG4965), TadC (COG2064), TadE (COG4961), TadF (COG6007)
